Organism: Spirodela polyrhiza
Source: MapMan bin assignment (MapMan store resource 545)

Genes assigned to this bin (1):
- spipo2g0103800

MapMan bin: Carbohydrate metabolism > sucrose metabolism > biosynthesis > cytosolic phosphoglucose isomerase
Identifier: 3.1.2.4
Parent bin: Carbohydrate metabolism > sucrose metabolism > biosynthesis
